Organism: Parascardovia denticolens DSM 10105 = JCM 12538. Proteins placed by automatic annotation (unreviewed entries).

Sub-pathway: L-seryl-tRNA(Sec) from L-serine and tRNA(Sec)
Step 1 of 1: serine--tRNA ligase (EC 6.1.1.11). Genes: serS (HMPREF0620_0604, E6K1B8)
  tRNA(Sec) + L-serine + ATP = L-seryl-tRNA(Sec) + AMP + diphosphate + H(+) [RHEA:42580]
  tRNA(Ser) + L-serine + ATP = L-seryl-tRNA(Ser) + AMP + diphosphate + H(+) [RHEA:12292]

Pathway: selenocysteinyl-tRNA(Sec) biosynthesis (aminoacyl-trna biosynthesis) in Parascardovia denticolens DSM 10105 = JCM 12538.
